Organism: Cucumis sativus L.
Source: MapMan bin assignment (PLAZA 5.0)

Genes assigned to this bin (19):
CsaV3_1G007080, CsaV3_1G046550, CsaV3_3G007570, CsaV3_3G015840, CsaV3_3G016330, CsaV3_3G032060, CsaV3_3G036610, CsaV3_4G002230, CsaV3_4G002650, CsaV3_4G025730, CsaV3_4G037510, CsaV3_6G001250, CsaV3_6G006170, CsaV3_6G045680, CsaV3_6G053090, CsaV3_7G006970, CsaV3_7G023830, CsaV3_7G026570, CsaV3_7G026580

MapMan bin: Protein modification > protein folding > protein folding catalyst (FKBP)
Identifier: 18.13.2
Parent bin: Protein modification > protein folding
